# Nutrient uptake > transition metal homeostasis > transport > iron/zinc cation transporter (Fe/Zn-CDF)

Organism: Arabidopsis thaliana
Source: MapMan bin assignment (MapMan store resource 532)

Genes assigned to this bin (1):
- AT2G47830 (Cation efflux family protein)

Identifier: 25.4.4.3
Parent bin: Nutrient uptake > transition metal homeostasis > transport
